EMBL GEMs Sphingobium lactosutens DS20: Glycolysis / Gluconeogenesis
Organism: Sphingobium lactosutens DS20
21 reactions and 24 genes.
The model file names no subsystems; reactions are grouped by the subsystem or pathway that their identifiers have in BiGG, VMH, KEGG or MetaCyc, so a group may be only a fragment of its pathway.

1. Alcohol dehydrogenase (ethanol, NADP), EC 1.1.1.1, 1.1.1.184, 1.1.1.2
   Ethanol + NADP+ ⇌ Acetaldehyde + H+ + NADPH  (cytosol)
   Genes: WP_021226983.1 or WP_021228537.1

2. Enolase, EC 4.2.1.11
   D-Glycerate 2-phosphate ⇌ H2O + Phosphoenolpyruvate  (cytosol)
   Genes: WP_021228282.1

3. Pyruvate kinase, EC 2.7.1.40
   ADP + H+ + Phosphoenolpyruvate → ATP + Pyruvate  (cytosol)
   Genes: WP_021226373.1 or WP_031298262.1

4. Pyruvate-ferredoxin oxidoreductase, EC 1.2.7.1, 1.2.7.11
   CoA + Pyruvate + 2 Oxidized ferredoxin → Acetyl-CoA + CO2 + H+ + 2 Reduced ferredoxin  (cytosol)

5. Fructose-bisphosphate aldolase, EC 4.1.2.13
   D-Fructose 1,6-bisphosphate ⇌ Dihydroxyacetone phosphate + Glyceraldehyde 3-phosphate  (cytosol)
   Genes: WP_021225731.1

6. Triose-phosphate isomerase, EC 5.3.1.1
   Dihydroxyacetone phosphate ⇌ Glyceraldehyde 3-phosphate  (cytosol)
   Genes: WP_021225728.1 or WP_021226926.1

7. Glyceraldehyde-3-phosphate dehydrogenase, EC 1.2.1.59
   Glyceraldehyde 3-phosphate + NAD+ + Phosphate ⇌ 3-Phospho-D-glyceroyl phosphate + H+ + NADH  (cytosol)
   Genes: WP_021225727.1

8. Phosphoglycerate kinase, EC 2.7.2.3
   3-Phospho-D-glycerate + ATP ⇌ 3-Phospho-D-glyceroyl phosphate + ADP  (cytosol)
   Genes: WP_021225728.1

9. Fructose-bisphosphatase, EC 3.1.3.11
   D-Fructose 1,6-bisphosphate + H2O → D-Fructose 6-phosphate + Phosphate  (cytosol)
   Genes: WP_021227669.1 or WP_021227920.1 or WP_021228740.1

10. Glucose 6 phosphate isomerase, EC 5.3.1.9
   Beta D glucose 6 phosphate ⇌ D-Fructose 6-phosphate  (cytosol)
   Genes: WP_021228018.1

11. Glucose-6-phosphate isomerase, EC 5.3.1.9
   D-Glucose 6-phosphate ⇌ D-Fructose 6-phosphate  (cytosol)
   Genes: WP_021228018.1

12. Glycine-cleavage complex, EC 1.8.1.4
   NAD+ + Dihydrolipolprotein → H+ + NADH + Lipoylprotein  (cytosol)

13. Hexokinase (D-glucose:ATP), EC 2.7.1.2
   ATP + D-Glucose → ADP + D-Glucose 6-phosphate + H+  (cytosol)
   Genes: WP_021224719.1 or WP_021225615.1

14. PEPCK re, EC 4.1.1.32
   GTP + Oxaloacetate → CO2 + GDP + Phosphoenolpyruvate  (cytosol)
   Genes: WP_021228662.1

15. Phosphoglycerate mutase, EC 5.4.2.12
   D-Glycerate 2-phosphate ⇌ 3-Phospho-D-glycerate  (cytosol)
   Genes: WP_021224559.1 or WP_021227700.1

16. 1,4-alpha-glucan branching enzyme (glycogen -> bglycogen), EC 2.4.1.18
   Glycogen → Branching glycogen  (cytosol)
   Genes: WP_021225511.1

17. Glycogen phosphorylase, EC 2.4.1.1
   Branching glycogen + Phosphate → D-Glucose 1-phosphate  (cytosol)
   Genes: WP_021225510.1

18. Glucose-1-phosphate adenylyltransferase, EC 2.7.7.27
   ATP + D-Glucose 1-phosphate + H+ → ADPglucose + Diphosphate  (cytosol)
   Genes: WP_021225512.1 or WP_031298219.1

19. Glycogen synthase (ADPGlc), EC 2.4.1.21
   ADPglucose → ADP + Glycogen + H+  (cytosol)
   Genes: WP_021225513.1

20. Glycogen phosphorylase
   Glycogen + Phosphate → D-Glucose 1-phosphate  (cytosol)
   Genes: WP_021225510.1

21. Glycogen debranching enzyme (bglycogen -> glycogen), EC 2.4.1.18
   Branching glycogen → Glycogen  (cytosol)
   Genes: WP_021225514.1

Genes: WP_021226983.1, WP_021228537.1, WP_021228282.1, WP_021225731.1, WP_021227669.1, WP_021227920.1, WP_021228740.1, WP_021228018.1, WP_021225727.1, WP_021225511.1, WP_021225510.1, WP_021225513.1, WP_021225514.1, WP_021225512.1, WP_031298219.1, WP_021224719.1, WP_021225615.1, WP_021228662.1, WP_021225728.1, WP_021224559.1, WP_021227700.1, WP_021226373.1, WP_031298262.1, WP_021226926.1